Organism: Mesorhizobium hawassense. Proteins placed by automatic annotation (unreviewed entries).

Sub-pathway: UDP-alpha-D-glucuronate from UDP-alpha-D-glucose
Step 1 of 1: UDP-glucose 6-dehydrogenase (EC 1.1.1.22). Genes: DPM33_08085 (A0A330HX66), DPM33_00400 (A0A330I045)
  UDP-alpha-D-glucose + 2 NAD(+) + H2O = UDP-alpha-D-glucuronate + 2 NADH + 3 H(+) [RHEA:23596]

Pathway: UDP-alpha-D-glucuronate biosynthesis (nucleotide-sugar biosynthesis) in Mesorhizobium hawassense.
